Organism: Zea mays
Source: MapMan bin assignment (PLAZA 5.0)

Genes assigned to this bin (2):
- LOC100192800 (uncharacterized LOC100192800)
- LOC103630431 (PRA1 family protein A1-like)

MapMan bin: Vesicle trafficking > post-Golgi trafficking > vesicle tethering > RAB-GTPase membrane association > RAB-GDI displacement factor (GDF) activities > A-class Rab-GDF protein
Identifier: 22.3.4.4.3.1
Parent bin: Vesicle trafficking > post-Golgi trafficking > vesicle tethering > RAB-GTPase membrane association > RAB-GDI displacement factor (GDF) activities
